MapMan bin: Protein modification > phosphorylation > protein serine/threonine phosphatase superfamily > PPP Fe-Zn-dependent phosphatase families > PP4-class phosphatase complex
Species: Zea mays
Database: MapMan bin assignment (MapMan store resource 537)
Identifier: 18.4.25.1.3
Parent bin: Protein modification > phosphorylation > protein serine/threonine phosphatase superfamily > PPP Fe-Zn-dependent phosphatase families
Child terms with annotated genes: Protein modification > phosphorylation > protein serine/threonine phosphatase superfamily > PPP Fe-Zn-dependent phosphatase families > PP4-class phosphatase complex > regulatory component PP4R2 (1); Protein modification > phosphorylation > protein serine/threonine phosphatase superfamily > PPP Fe-Zn-dependent phosphatase families > PP4-class phosphatase complex > regulatory component PP4R3 (5)

Protein modification > phosphorylation > protein serine/threonine phosphatase superfamily > PPP Fe-Zn-dependent phosphatase families > PP4-class phosphatase complex > regulatory component PP4R2 (1):
LOC100216692

Protein modification > phosphorylation > protein serine/threonine phosphatase superfamily > PPP Fe-Zn-dependent phosphatase families > PP4-class phosphatase complex > regulatory component PP4R3 (5):
- Zm00001d009221
- LOC100502168 (uncharacterized LOC100502168)
- LOC103630057 (serine/threonine-protein phosphatase 4 regulatory subunit 3)
- LOC103650148 (serine/threonine-protein phosphatase 4 regulatory subunit 3B)
- Zm00001d037579
